Carbohydrate-active enzymes of one genome, by CAZy family (locus or protein name [GenBank protein]).
Glycoside Hydrolases (GH) in 28 proteins; GlycosylTransferases (GT) in 38 proteins; Polysaccharide Lyases (PL) in 1 proteins; Carbohydrate Esterases (CE) in 3 proteins; Carbohydrate-Binding Modules (CBM) in 6 proteins

GH2 (2): N510_001949 (LacZ) [USF27015.1]; N510_000896 (EbgA) [USF25980.1]
GH3 (1): N510_001334 (NagZ) [USF26406.1]
GH13 (3): N510_002849 (TvaII) [USF27892.1]; N510_003351 (AmS) [USF28391.1]; N510_002436 (ApU) [USF27489.1]
GH16 (1): N510_001342 (GlcA) [USF26414.1]
GH23 (1): N510_000572 (Mltf_1) [USF25660.1]
GH25 (2): N510_002485 [USF27532.1]; N510_002818 [USF27861.1]
GH26 (1): N510_002985 [USF28027.1]
GH32 (1): N510_001332 (SacA) [USF26404.1]
GH36 (1): N510_003355 (AgasK) [USF28395.1]
GH77 (1): N510_002270 (MalQ) [USF27324.1]
GH88 (1): N510_002950 (UgL) [USF27992.1]
GH94 (3): N510_000908 (Chbp_1) [USF25992.1]; N510_001341 [USF26413.1]; N510_001340 (Chbp_2) [USF26412.1]
GH112 (1): N510_002949 [USF27991.1]
GH136 (1): N510_001926 (fragment) [USF26992.1]
GH154 (1): N510_002951 [USF27993.1]
GH172 (1): N510_000690 [USF25778.1]
GH190 (1): N510_003071 [USF28112.1]
GT2 (13): N510_000656 [USF25744.1]; N510_002168 [USF27222.1]; N510_000054 [USF25145.1]; N510_000051 (Arnc_3) [USF25142.1]; N510_000055 [USF25146.1]; N510_000651 (RgtE) [USF25739.1]; N510_000047 (Arnc_1) [USF25138.1]; N510_000049 (Arnc_2) [USF25140.1]; N510_000014 [USF25110.1]; N510_000113 [USF25203.1]; N510_000304 [USF25392.1]; N510_002682 [USF27725.1]; N510_000048 [USF25139.1]
GT4 (7): N510_001306 (Epsd_3) [USF26378.1]; N510_001681 (MshA) [USF26749.1]; N510_000644 (Epsd_2) [USF25732.1]; N510_000586 [USF25674.1]; N510_002841 (fragment) [USF27884.1]; N510_000533 (Epsd_1) [USF25621.1]; N510_001678 [USF26746.1]
GT5 (1): N510_002555 (GlgA) [USF27599.1]
GT26 (1): N510_001117 (TagA) [USF26199.1]
GT28 (1): N510_003082 (MurG) [USF28123.1]
GT35 (2): N510_002554 (Glgp_2) [USF27598.1]; N510_002271 (Glgp_1) [USF27325.1]
GT51 (1): N510_003151 (MtgA) [USF28192.1]
GT84+GH189+GH94 (1): N510_000123 [USF25213.1]
GT111 (2): N510_000543 [USF25631.1]; N510_001296 [USF26368.1]
GT111+GT8 (2): N510_000542 [USF25630.1]; N510_001297 [USF26369.1]
GT119 (2): N510_003081 (Ftsw_2) [USF28122.1]; N510_001108 (Ftsw_1) [USF26190.1]
GT121 (1): N510_001682 [USF26750.1]
GT122 (1): N510_000677 (EpsG) [USF25765.1]
GTnc (1): N510_001649 (PseG) [USF26717.1]
PL8 (1): N510_003294 [USF28335.1]
CE4 (2): N510_002459 (PdaC) [USF27512.1]; N510_000986 [USF26068.1]
CE9 (1): N510_002678 (NagA) [USF27721.1]
CBM48+GH13 (2): N510_002558 (GlgB) [USF27602.1]; N510_000985 (GlgX) [USF26067.1]
CBM50 (2): N510_002225 [USF27279.1]; N510_002572 [USF27616.1]
CBM50+CBM50+GH18 (1): N510_000579 (SleL) [USF25667.1]
CBM54 (1): N510_002744 [USF27787.1]

Together, these records describe Firmicutes bacterium ASF500.